Tetrahydrofolate biosynthesis in Limnobaculum parvum

Class: Cofactor biosynthesis. Proteins placed by automatic annotation (unreviewed entries).

Sub-pathway: 2-amino-4-hydroxy-6-hydroxymethyl-7,8-dihydropteridine diphosphate from 7,8-dihydroneopterin triphosphate
Step 3 of 4: dihydroneopterin aldolase (EC 4.1.2.25); 7,8-dihydroneopterin epimerase (EC 5.1.99.8). Genes: folB (HYN51_06905, A0A2Y9TXN9)
  7,8-dihydroneopterin = 6-hydroxymethyl-7,8-dihydropterin + glycolaldehyde [RHEA:10540]
  7,8-dihydroneopterin = 7,8-dihydromonapterin [RHEA:45328]

Sub-pathway: 7,8-dihydrofolate from 2-amino-4-hydroxy-6-hydroxymethyl-7,8-dihydropteridine diphosphate and 4-aminobenzoate
Step 1 of 2: dihydropteroate synthase (EC 2.5.1.15). Genes: HYN51_12165 (A0A2Y9TZS1)
  (7,8-dihydropterin-6-yl)methyl diphosphate + 4-aminobenzoate = 7,8-dihydropteroate + diphosphate [RHEA:19949]
Step 2 of 2: tetrahydrofolate synthase (EC 6.3.2.17); dihydrofolate synthase (EC 6.3.2.12). Genes: HYN51_15275 (A0A2Y9U2C4)
  (6S)-5,6,7,8-tetrahydrofolyl-(gamma-L-Glu)(n) + L-glutamate + ATP = (6S)-5,6,7,8-tetrahydrofolyl-(gamma-L-Glu)(n+1) + ADP + phosphate + H(+) [RHEA:10580]
  7,8-dihydropteroate + L-glutamate + ATP = 7,8-dihydrofolate + ADP + phosphate + H(+) [RHEA:23584]
  (6R)-5,10-methylenetetrahydrofolyl-(gamma-L-Glu)(n) + L-glutamate + ATP = (6R)-5,10-methylenetetrahydrofolyl-(gamma-L-Glu)(n+1) + ADP + phosphate + H(+) [RHEA:51912]
  10-formyltetrahydrofolyl-(gamma-L-Glu)(n) + L-glutamate + ATP = 10-formyltetrahydrofolyl-(gamma-L-Glu)(n+1) + ADP + phosphate + H(+) [RHEA:51904]

Sub-pathway: 5,6,7,8-tetrahydrofolate from 7,8-dihydrofolate
Step 1 of 1: dihydrofolate reductase (EC 1.5.1.3). Genes: HYN51_05825 (A0A2Y9TX55)
  (6S)-5,6,7,8-tetrahydrofolate + NADP(+) = 7,8-dihydrofolate + NADPH + H(+) [RHEA:15009]

Not placed at a step:
Other members. Genes: folK (HYN51_14120, A0A2Y9U0P7)
